Pathway: Pentose phosphate pathway - Streptomyces angustmyceticus
KEGG pathway sanu00030
Organism: Streptomyces angustmyceticus (Prokaryotes > Bacteria > Actinomycetota > Streptomyces)
Derived from the reference map by orthology, which does not show that the pathway is active here.
Class: Metabolism > Carbohydrate metabolism

Pentose phosphate pathway (Pentose phosphate cycle) (module M00004, complete in this genome):
Step 1: beta-D-Glucose 6-phosphate => D-Glucono-1,5-lactone 6-phosphate. beta-D-Glucose 6-phosphate + NADP+ <=> D-Glucono-1,5-lactone 6-phosphate + NADPH + H+ (R02736, EC 1.1.1.363, 1.1.1.49). Catalysed by glucose-6-phosphate 1-dehydrogenase: zwf (K7396_27265). Alternatively: beta-D-Glucose 6-phosphate + NAD+ <=> D-Glucono-1,5-lactone 6-phosphate + NADH + H+ (R10907, EC 1.1.1.363). Catalysed by glucose-6-phosphate 1-dehydrogenase: zwf.
Step 2: D-Glucono-1,5-lactone 6-phosphate => 6-Phospho-D-gluconate. D-Glucono-1,5-lactone 6-phosphate + H2O <=> 6-Phospho-D-gluconate (R02035, EC 3.1.1.31). Catalysed by 6-phosphogluconolactonase: pgl (K7396_27255); 6-phosphogluconolactonase: K7396_05980.
Step 3: 6-Phospho-D-gluconate => D-Ribulose 5-phosphate. 6-Phospho-D-gluconate + NADP+ <=> D-Ribulose 5-phosphate + CO2 + NADPH + H+ (R01528, EC 1.1.1.44). Catalysed by 6-phosphogluconate dehydrogenase: gnd (K7396_17770). Alternatively: 6-Phospho-D-gluconate + NAD+ <=> D-Ribulose 5-phosphate + CO2 + NADH + H+ (R10221, EC 1.1.1.343). Catalysed by 6-phosphogluconate dehydrogenase: gnd.
Step 4: D-Ribulose 5-phosphate <=> D-Xylulose 5-phosphate (R01529, EC 5.1.3.1). Catalysed by ribulose-phosphate 3-epimerase: rpe (K7396_29725).
Step 5: From the product of step 3: D-Ribulose 5-phosphate <=> D-Ribose 5-phosphate. D-Ribose 5-phosphate <=> D-Ribulose 5-phosphate (R01056, EC 5.3.1.6). Catalysed by ribose 5-phosphate isomerase B: K7396_23870.
Step 6: D-Ribose 5-phosphate + D-Xylulose 5-phosphate <=> Sedoheptulose 7-phosphate + D-Glyceraldehyde 3-phosphate. Sedoheptulose 7-phosphate + D-Glyceraldehyde 3-phosphate <=> D-Ribose 5-phosphate + D-Xylulose 5-phosphate (R01641, EC 2.2.1.1). Catalysed by transketolase: tkt (K7396_27275).
Step 7: Sedoheptulose 7-phosphate + D-Glyceraldehyde 3-phosphate <=> D-Erythrose 4-phosphate + D-Fructose 6-phosphate (R08575, EC 2.2.1.2). Catalysed by transaldolase: tal (K7396_27270).
Step 8: D-Erythrose 4-phosphate + D-Xylulose 5-phosphate <=> D-Fructose 6-phosphate + D-Glyceraldehyde 3-phosphate. D-Fructose 6-phosphate + D-Glyceraldehyde 3-phosphate <=> D-Erythrose 4-phosphate + D-Xylulose 5-phosphate (R01067, EC 2.2.1.1). Catalysed by transketolase: tkt.
Step 9: D-Fructose 6-phosphate <=> alpha-D-Glucose 6-phosphate. alpha-D-Glucose 6-phosphate <=> D-Fructose 6-phosphate (R13199, EC 5.3.1.9). Catalysed by glucose-6-phosphate isomerase: pgi (K7396_27250).
Step 10: alpha-D-Glucose 6-phosphate <=> beta-D-Glucose 6-phosphate (R02739, EC 5.3.1.9). Catalysed by glucose-6-phosphate isomerase: pgi.

Formaldehyde assimilation, ribulose monophosphate pathway (module M00345, partly present):
Step 1: D-Ribulose 5-phosphate + Formaldehyde <=> D-arabino-Hex-3-ulose 6-phosphate. Reaction R05338. No gene is listed for this step.
Step 2: D-arabino-Hex-3-ulose 6-phosphate <=> D-Fructose 6-phosphate. Reaction R05339. No gene is listed for this step.
Step 3: D-Fructose 6-phosphate => D-Fructose 1,6-bisphosphate. ATP + D-Fructose 6-phosphate <=> ADP + D-Fructose 1,6-bisphosphate (R00756, EC 2.7.1.11). Catalysed by ATP-dependent phosphofructokinase / diphosphate-dependent phosphofructokinase: K7396_11240, K7396_26340, K7396_02090.
Step 4: D-Fructose 1,6-bisphosphate <=> D-Glyceraldehyde 3-phosphate. D-Fructose 1,6-bisphosphate <=> Glycerone phosphate + D-Glyceraldehyde 3-phosphate (R01068, EC 4.1.2.13). Catalysed by fructose-bisphosphate aldolase, class II: K7396_06450, fbaA (K7396_18955).

Further reactions:
  2-Dehydro-3-deoxy-6-phospho-D-gluconate <=> D-Glyceraldehyde 3-phosphate + Pyruvate (R05605, EC 4.1.2.14). Catalysed by 2-dehydro-3-deoxyphosphogluconate aldolase / (4S)-4-hydroxy-2-oxoglutarate aldolase: eda (K7396_07715), K7396_25095, eda (K7396_25475).
  D-Ribose 5-phosphate <=> 5-Phospho-alpha-D-ribose 1-diphosphate. ATP + D-Ribose 5-phosphate <=> AMP + 5-Phospho-alpha-D-ribose 1-diphosphate (R01049, EC 2.7.6.1). Catalysed by ribose-phosphate pyrophosphokinase: K7396_21705, prs (K7396_00320).
  2-Dehydro-3-deoxy-D-gluconate => 2-Dehydro-3-deoxy-6-phospho-D-gluconate. ATP + 2-Dehydro-3-deoxy-D-gluconate <=> ADP + 2-Dehydro-3-deoxy-6-phospho-D-gluconate (R01541, EC 2.7.1.45). Catalysed by 2-dehydro-3-deoxygluconokinase: K7396_13170, K7396_25090.
  D-Xylulose 5-phosphate => D-Glyceraldehyde 3-phosphate. D-Xylulose 5-phosphate + Orthophosphate <=> Acetyl phosphate + D-Glyceraldehyde 3-phosphate + H2O (R01621, EC 4.1.2.9). Catalysed by xylulose-5-phosphate/fructose-6-phosphate phosphoketolase: K7396_30710.
  D-Fructose 6-phosphate <=> D-Fructose 1,6-bisphosphate. Diphosphate + D-Fructose 6-phosphate <=> Orthophosphate + D-Fructose 1,6-bisphosphate (R00764, EC 2.7.1.90). Catalysed by ATP-dependent phosphofructokinase / diphosphate-dependent phosphofructokinase: K7396_11240, K7396_26340, K7396_02090.
  D-Fructose 1,6-bisphosphate => D-Fructose 6-phosphate. D-Fructose 1,6-bisphosphate + H2O <=> D-Fructose 6-phosphate + Orthophosphate (R00762, EC 3.1.3.11). Catalysed by fructose-1,6-bisphosphatase II: glpX (K7396_12905).
  alpha-D-Glucose 6-phosphate <=> beta-D-Fructose 6-phosphate (R02740, EC 5.3.1.9). Catalysed by glucose-6-phosphate isomerase: pgi.
  D-Gluconic acid => 6-Phospho-D-gluconate. ATP + D-Gluconic acid <=> ADP + 6-Phospho-D-gluconate (R01737, EC 2.7.1.12). Catalysed by gluconokinase: K7396_13820.
  D-Ribose <=> D-Ribose 5-phosphate. ATP + D-Ribose <=> ADP + D-Ribose 5-phosphate (R01051, EC 2.7.1.15). Catalysed by ribokinase: K7396_24860.
  2-Deoxy-D-ribose 5-phosphate <=> D-Glyceraldehyde 3-phosphate. 2-Deoxy-D-ribose 5-phosphate <=> D-Glyceraldehyde 3-phosphate + Acetaldehyde (R01066, EC 4.1.2.4). Catalysed by deoxyribose-phosphate aldolase: deoC (K7396_13615).
  Deoxyribose <=> 2-Deoxy-D-ribose 5-phosphate. 2-Deoxy-D-ribose 5-phosphate + ADP <=> Deoxyribose + ATP (R02750, EC 2.7.1.15). Catalysed by ribokinase: K7396_24860.

Modules complete in this genome:
  Pentose phosphate pathway (Pentose phosphate cycle) (M00004)
  PRPP biosynthesis, ribose-5P => PRPP (M00005)
  Pentose phosphate pathway, oxidative phase, glucose-6P => ribulose-5P (M00006)
  Pentose phosphate pathway, non-oxidative phase, fructose-6P => ribose-5P (M00007)
